Aldosterone synthesis and secretion - Canis lupus familiaris (dog)
KEGG pathway cfa04925
Organism: Canis lupus familiaris (dog) (Eukaryotes > Animals > Mammals > Carnivora)
The steps and any description are KEGG's general ones. This genome's genes are matched to them by orthology.
Class: Organismal Systems > Endocrine system

Aldosterone is a steroid hormone synthesized in and secreted from the outer layer of the adrenal cortex, the zona glomerulosa. Aldosterone plays an important role in the regulation of systemic blood pressure through the absorption of sodium and water. Angiotensin II (Ang II), potassium (K+) and adrenocorticotropin (ACTH) are the main extracellular stimuli which regulate aldosterone secretion. These physiological agonists all converge on two major intracellular signaling pathways: calcium (Ca2+) mobilization and an increase in cAMP production. The increase in cytosolic calcium levels activates calcium/calmodulin- dependent protein kinases (CaMK), and the increased cAMP levels stimulate the activity of cAMP-dependent protein kinase, or protein kinase A (PKA). The activated CaMK, and possibly PKA, activates transcription factors (NURR1 and NGF1B, CREB) to induce StAR and CYP11B2 expression, the early and late rate- limiting steps in aldosterone biosynthesis, respectively, thereby stimulating aldosterone secretion.

Interactions and regulation (reference wiring, genes placed by orthology):
Key: -> activation, -| inhibition, => induced expression, =| repressed expression, --- binding, -+- dissociation, ..> indirect effect, -/- lost interaction, ... state change.
AGT -> AGTR1
AGTR1 -> GNAQ/GNA11
GNAQ/GNA11 -> PLCB2 group (PLCB2, PLCB3, PLCB4, PLCB1)
PLCB2 group -> D-myo-Inositol 1,4,5-trisphosphate; Diacylglycerol
PLCB2 group -| KCNK3/KCNK9 (indirect effect)
D-myo-Inositol 1,4,5-trisphosphate -> ITPR1/ITPR2/ITPR3
Diacylglycerol -> PRKCG group (PRKCG, PRKCB, PRKCA, PRKCE)
PRKCG group ..> PRKD3/PRKD2/PRKD1 (phosphorylation)
PRKD3/PRKD2/PRKD1 -> the complex of ATF1 + CREB1 group (CREB1, ATF2, ATF4, CREB3L1, CREB3L3, CREB3L2, CREB3, CREB3L4, CREB5, ATF6B) (phosphorylation)
Calcium cation -> CALM2 group (CALM2, CALM3, CALML4, CALM1, CALML5, CALML6, 102153034 [CALM])
CALM2 group -> CAMK1 group (CAMK1, CAMK1G, CAMK1D, CAMK2B, CAMK2G, CAMK2D, CAMK2A, CAMK4)
CAMK1 group -> the complex of ATF1 + CREB1 group (phosphorylation)
NR4A2 => STAR
NR4A1 => STAR
CREB1 group => STAR
POMC is linked to MC2R (relation type not given)
MC2R -> GNAS
GNAS -> ADCY1 group (ADCY1, ADCY2, ADCY3, ADCY4, ADCY5, ADCY6, ADCY7, ADCY8, ADCY9)
ADCY1 group -> 3',5'-Cyclic AMP
3',5'-Cyclic AMP -> PRKACA/PRKACB
PRKACA/PRKACB -> the complex of ATF1 + CREB1 group (phosphorylation)
NPPA -> NPR1
NPR1 -> 3',5'-Cyclic GMP
3',5'-Cyclic GMP -> PDE2A

Genes:
HSD3B2 (483146): 3 beta-hydroxysteroid dehydrogenase/Delta 5-->4-isomerase [K00070; EC 1.1.1.145, 5.3.3.1]
CYP11A1 (478365): cholesterol side-chain cleavage enzyme, mitochondrial [K00498; EC 1.14.15.6]
CYP21A2 (415124): steroid 21-hydroxylase [K00513; EC 1.14.14.16]
ATP1A1 (403992): sodium/potassium-transporting ATPase subunit alpha-1 [K01539; EC 7.2.2.13]
ATP1A2 (488636): sodium/potassium-transporting ATPase subunit alpha-2 isoform X3 [K01539; EC 7.2.2.13]
ATP1A3 (612463): sodium/potassium-transporting ATPase subunit alpha-3 isoform X1 [K01539; EC 7.2.2.13]
ATP1B1 (403966): sodium/potassium-transporting ATPase subunit beta-1 [K01540]
ATP1B3 (477098): sodium/potassium-transporting ATPase subunit beta-3 [K01540]
ATP1B4 (481036): protein ATP1B4 isoform X2 [K01540]
ATP1B2 (489479): sodium/potassium-transporting ATPase subunit beta-2 isoform X2 [K01540]
102153034: calmodulin-like protein 3 [K02183]
CALM2 (474584): calmodulin-2 [K02183]
CALM3 (476428): calmodulin-3 isoform X2 [K02183]
CALML4 (478351): calmodulin-like protein 4 isoform X2 [K02183]
CALM1 (480416): calmodulin-1 [K02183]
CALML5 (487146): calmodulin-like protein 5 [K02183]
CALML6 (607269): calmodulin-like protein 6 isoform X1 [K02183]
PRKCG (484316): protein kinase C, gamma [K02677; EC 2.7.11.13]
PRKCB (489968): protein kinase C beta type isoform X1 [K02677, K19662; EC 2.7.11.13, 2.7.11.13]
PRKCA (490904): protein kinase C alpha type isoform X1 [K02677; EC 2.7.11.13]
AGTR1 (403836): type-1 angiotensin II receptor [K04166]
MC2R (100855756): adrenocorticotropic hormone receptor [K04200]
PRKACA (403556): cAMP-dependent protein kinase catalytic subunit alpha [K04345; EC 2.7.11.11]
PRKACB (479975): cAMP-dependent protein kinase catalytic subunit beta isoform X2 [K04345; EC 2.7.11.11]
ATF4 (474503): cyclic AMP-dependent transcription factor ATF-4 [K04374]
ATF2 (478806): cyclic AMP-dependent transcription factor ATF-2 isoform X1 [K04450]
NR4A1 (403897): nuclear receptor subfamily 4 group A member 1 [K04465]
CAMK2B (482687): calcium/calmodulin-dependent protein kinase type II subunit beta isoform X1 [K04515; EC 2.7.11.17]
CAMK2G (489050): calcium/calmodulin-dependent protein kinase type II subunit gamma isoform X1 [K04515; EC 2.7.11.17]
CAMK2D (610764): calcium/calmodulin-dependent protein kinase type II subunit delta isoform X2 [K04515; EC 2.7.11.17]
CAMK2A (612941): calcium/calmodulin-dependent protein kinase type II subunit alpha isoform X1 [K04515; EC 2.7.11.17]
GNAS (403943): guanine nucleotide-binding protein G(s) subunit alpha [K04632]
GNAQ (403928): guanine nucleotide-binding protein G(q) subunit alpha [K04634]
GNA11 (403914): guanine nucleotide-binding protein subunit alpha-11 [K04635]
CACNA1C (403516): voltage-dependent L-type calcium channel subunit alpha-1C isoform X17 [K04850]
CACNA1D (484724): voltage-dependent L-type calcium channel subunit alpha-1D isoform X15 [K04851]
CACNA1F (480915): voltage-dependent L-type calcium channel subunit alpha-1F isoform X1 [K04853]
CACNA1G (491083): voltage-dependent T-type calcium channel subunit alpha-1G isoform X22 [K04854]
CACNA1H (403533): voltage-dependent T-type calcium channel subunit alpha-1H isoform X1 [K04855]
CACNA1I (481243): voltage-dependent T-type calcium channel subunit alpha-1I isoform X1 [K04856]
CACNA1S (490244): voltage-dependent L-type calcium channel subunit alpha-1S isoform X2 [K04857]
KCNK3 (483002): potassium channel subfamily K member 3 [K04914]
KCNK9 (482057): potassium channel subfamily K member 9 [K04919]
ITPR1 (476548): inositol 1,4,5-trisphosphate receptor type 1 isoform X1 [K04958]
ITPR2 (486628): inositol 1,4,5-trisphosphate receptor type 2 isoform X2 [K04959]
ITPR3 (481746): inositol 1,4,5-trisphosphate receptor type 3 isoform X1 [K04960]
KCNJ5 (489284): G protein-activated inward rectifier potassium channel 4 isoform X5 [K04999]
POMC (403659): pro-opiomelanocortin [K05228]
ATP2B1 (403480): plasma membrane calcium-transporting ATPase 1 [K05850; EC 7.2.2.10]
ATP2B4 (403731): plasma membrane calcium-transporting ATPase 4 isoform X1 [K05850; EC 7.2.2.10]
ATP2B2 (476535): plasma membrane calcium-transporting ATPase 2 isoform X1 [K05850; EC 7.2.2.10]
ATP2B3 (492238): plasma membrane calcium-transporting ATPase 3 isoform X1 [K05850; EC 7.2.2.10]
PLCB2 (100856190): 1-phosphatidylinositol 4,5-bisphosphate phosphodiesterase beta-2 isoform X1 [K05858; EC 3.1.4.11]
PLCB3 (476034): 1-phosphatidylinositol 4,5-bisphosphate phosphodiesterase beta-3 isoform X2 [K05858; EC 3.1.4.11]
PLCB4 (477160): 1-phosphatidylinositol 4,5-bisphosphate phosphodiesterase beta-4 isoform X1 [K05858; EC 3.1.4.11]
PLCB1 (485773): 1-phosphatidylinositol 4,5-bisphosphate phosphodiesterase beta-1 isoform X1 [K05858; EC 3.1.4.11]
CAMK4 (100684140): calcium/calmodulin-dependent protein kinase type IV isoform X1 [K05869; EC 2.7.11.17]
CREB1 (607922): cyclic AMP-responsive element-binding protein 1 isoform X1 [K05870]
PRKD3 (483036): serine/threonine-protein kinase D3 [K06070; EC 2.7.11.13]
PRKD2 (484427): serine/threonine-protein kinase D2 isoform X1 [K06070; EC 2.7.11.13]
PRKD1 (609091): serine/threonine-protein kinase D1 isoform X1 [K06070; EC 2.7.11.13]
LIPE (403607): hormone-sensitive lipase isoform X1 [K07188; EC 3.1.1.79]
ADCY1 (607357): LOW QUALITY PROTEIN: adenylate cyclase type 1 isoform X5 [K08041; EC 4.6.1.1]
ADCY2 (478624): adenylate cyclase type 2 isoform X1 [K08042; EC 4.6.1.1]
ADCY3 (482994): adenylate cyclase type 3 [K08043; EC 4.6.1.1]
ADCY4 (480271): adenylate cyclase type 4 isoform X2 [K08044; EC 4.6.1.1]
ADCY5 (403859): adenylate cyclase type 5 [K08045; EC 4.6.1.1]
ADCY6 (477625): adenylate cyclase type 6 [K08046; EC 4.6.1.1]
ADCY7 (487289): adenylate cyclase type 7 isoform X1 [K08047; EC 4.6.1.1]
ADCY8 (482045): adenylate cyclase type 8 isoform X2 [K08048; EC 4.6.1.1]
ADCY9 (490031): adenylate cyclase type 9 isoform X2 [K08049; EC 4.6.1.1]
NR4A2 (478754): nuclear receptor subfamily 4 group A member 2 isoform X1 [K08558]
CAMK1 (484665): calcium/calmodulin-dependent protein kinase type 1 [K08794; EC 2.7.11.17]
CAMK1G (490273): calcium/calmodulin-dependent protein kinase type 1G isoform X2 [K08794; EC 2.7.11.17]
CAMK1D (607636): calcium/calmodulin-dependent protein kinase type 1D isoform X2 [K08794; EC 2.7.11.17]
CREB5 (475266): cyclic AMP-responsive element-binding protein 5 isoform X5 [K09047]
CREB3L1 (483636): cyclic AMP-responsive element-binding protein 3-like protein 1 [K09048]
CREB3L3 (485046): cyclic AMP-responsive element-binding protein 3-like protein 3 isoform X1 [K09048]
CREB3L2 (491369): cyclic AMP-responsive element-binding protein 3-like protein 2 [K09048]
CREB3 (611934): cyclic AMP-responsive element-binding protein 3 isoform X2 [K09048]
CREB3L4 (612303): cyclic AMP-responsive element-binding protein 3-like protein 4 [K09048]
ATF6B (474855): cyclic AMP-dependent transcription factor ATF-6 beta isoform X1 [K09049]
ATF1 (486545): cyclic AMP-dependent transcription factor ATF-1 isoform X1 [K09053]
AGT (403783): angiotensinogen [K09821]
NPR1 (490455): atrial natriuretic peptide receptor 1 [K12323; EC 4.6.1.2]
NPPA (608289): natriuretic peptides A precursor [K12334]
LDLR (100683160): low-density lipoprotein receptor [K12473]
DAGLB (479756): diacylglycerol lipase-beta isoform X2 [K13806; EC 3.1.1.116]
DAGLA (483795): diacylglycerol lipase-alpha isoform X3 [K13806; EC 3.1.1.116]
SCARB1 (486241): scavenger receptor class B member 1 isoform X2 [K13885]
ORAI1 (486261): calcium release-activated calcium channel protein 1 [K16056]
STAR (475588): steroidogenic acute regulatory protein, mitochondrial [K16931]
PRKCE (609934): protein kinase C epsilon type isoform X3 [K18050; EC 2.7.11.13]
PDE2A (609574): cGMP-dependent 3',5'-cyclic phosphodiesterase isoform X3 [K18283; EC 3.1.4.17]
PRKCG (100855828): protein kinase C gamma type [K19663; EC 2.7.11.13]
